Organism: Afipia clevelandensis ATCC 49720. Proteins placed by automatic annotation (unreviewed entries).

Sub-pathway: (S)-tetrahydrodipicolinate from L-aspartate
Step 1 of 4: aspartate kinase (EC 2.7.2.4). Genes: HMPREF9696_02805 (K8P1X0)
  L-aspartate + ATP = 4-phospho-L-aspartate + ADP [RHEA:23776]
Step 2 of 4: aspartate-semialdehyde dehydrogenase (EC 1.2.1.11). Genes: asd (HMPREF9696_03160, K8NX98)
  L-aspartate 4-semialdehyde + phosphate + NADP(+) = 4-phospho-L-aspartate + NADPH + H(+) [RHEA:24284]
Step 3 of 4: 4-hydroxy-tetrahydrodipicolinate synthase (EC 4.3.3.7). Genes: dapA (HMPREF9696_01268, K8PDK1), dapA (HMPREF9696_00955, K8PNK3)
  L-aspartate 4-semialdehyde + pyruvate = (2S,4S)-4-hydroxy-2,3,4,5-tetrahydrodipicolinate + H2O + H(+) [RHEA:34171]
Step 4 of 4: 4-hydroxy-tetrahydrodipicolinate reductase (EC 1.17.1.8). Genes: dapB (HMPREF9696_02979, K8NZF9)
  (S)-2,3,4,5-tetrahydrodipicolinate + NADP(+) + H2O = (2S,4S)-4-hydroxy-2,3,4,5-tetrahydrodipicolinate + NADPH + H(+) [RHEA:35331]
  (S)-2,3,4,5-tetrahydrodipicolinate + NAD(+) + H2O = (2S,4S)-4-hydroxy-2,3,4,5-tetrahydrodipicolinate + NADH + H(+) [RHEA:35323]

Sub-pathway: LL-2,6-diaminopimelate from (S)-tetrahydrodipicolinate (succinylase route)
Step 1 of 3: 2,3,4,5-tetrahydropyridine-2,6-dicarboxylate N-succinyltransferase (EC 2.3.1.117). Genes: dapD (HMPREF9696_02680, K8P1I6)
  (S)-2,3,4,5-tetrahydrodipicolinate + succinyl-CoA + H2O = (S)-2-succinylamino-6-oxoheptanedioate + CoA [RHEA:17325]
Step 3 of 3: succinyl-diaminopimelate desuccinylase (EC 3.5.1.18). Genes: dapE (HMPREF9696_02681, K8NWK2)
  N-succinyl-(2S,6S)-2,6-diaminopimelate + H2O = (2S,6S)-2,6-diaminopimelate + succinate [RHEA:22608]

Sub-pathway: DL-2,6-diaminopimelate from LL-2,6-diaminopimelate
Step 1 of 1: diaminopimelate epimerase (EC 5.1.1.7). Genes: dapF (HMPREF9696_03179, K8P3X3)
  (2S,6S)-2,6-diaminopimelate = meso-2,6-diaminopimelate [RHEA:15393]

Sub-pathway: L-lysine from DL-2,6-diaminopimelate
Step 1 of 1: diaminopimelate decarboxylase (EC 4.1.1.20). Genes: lysA (HMPREF9696_03682, K8NZ71)
  meso-2,6-diaminopimelate + H(+) = L-lysine + CO2 [RHEA:15101]

Pathway: L-lysine biosynthesis via DAP pathway (amino-acid biosynthesis) in Afipia clevelandensis ATCC 49720.
